A KEGG organism pathway
Organism: Schlesneria sp. DSM 10557 (Prokaryotes > Bacteria > Planctomycetota > Schlesneria)
Genes are placed on KEGG's reference pathway by orthology. The organism may not use every step.
Only part of this genome's gene assignments is listed here.

Reactions:
- 2-Oxo-3-hydroxy-4-phosphobutanoate <=> O-Phospho-4-hydroxy-L-threonine. O-Phospho-4-hydroxy-L-threonine + 2-Oxoglutarate <=> 2-Oxo-3-hydroxy-4-phosphobutanoate + L-Glutamate (R05085, EC 2.6.1.52). Catalysed by phosphoserine aminotransferase: serC (QJS52_03545).
- Pyridoxine phosphate => Pyridoxal phosphate. Pyridoxine phosphate + Oxygen <=> Hydrogen peroxide + Pyridoxal phosphate (R00278, EC 1.4.3.5). Catalysed by pyridoxamine 5'-phosphate oxidase: pdxH (QJS52_21380).
- O-Phospho-4-hydroxy-L-threonine => 4-Hydroxy-L-threonine. O-Phospho-4-hydroxy-L-threonine + H2O <=> 4-Hydroxy-L-threonine + Orthophosphate (R05086, EC 4.2.3.1). Catalysed by threonine synthase: QJS52_14915.
- Pyridoxine <=> Pyridoxal. Pyridoxine + Oxygen <=> Pyridoxal + Hydrogen peroxide (R01711, EC 1.4.3.5). Catalysed by pyridoxamine 5'-phosphate oxidase: pdxH.
- Pyridoxamine phosphate => Pyridoxal phosphate. Pyridoxamine phosphate + H2O + Oxygen <=> Pyridoxal phosphate + Ammonia + Hydrogen peroxide (R00277, EC 1.4.3.5). Catalysed by pyridoxamine 5'-phosphate oxidase: pdxH.
- Pyridoxamine <=> Pyridoxal. Pyridoxamine + H2O + Oxygen <=> Pyridoxal + Ammonia + Hydrogen peroxide (R01710, EC 1.4.3.5). Catalysed by pyridoxamine 5'-phosphate oxidase: pdxH.

The pathway described above: Vitamin B6 metabolism - Schlesneria sp. DSM 10557
KEGG pathway schl00750
Class: Metabolism > Metabolism of cofactors and vitamins
